Organism: Oryza sativa Japonica Group
Source: MapMan bin assignment (MapMan store resource 541)

Genes assigned to this bin (3):
- LOC_Os10g21240
- LOC_Os04g16740
- p0c2z6|atpa_orysj

MapMan bin: Photosynthesis > photophosphorylation > ATP synthase complex > peripheral CF1 subcomplex > subunit alpha
Identifier: 1.1.9.2.1
Parent bin: Photosynthesis > photophosphorylation > ATP synthase complex > peripheral CF1 subcomplex
